Organism: Pisum sativum
Source: MapMan bin assignment (PLAZA 5.0)

Genes assigned to this bin (1):
- Psat7g092040

MapMan bin: RNA processing > pre-mRNA splicing > U6-associated LSm accessory ribonucleoprotein complex > component LSm5
Identifier: 16.2.3.5
Parent bin: RNA processing > pre-mRNA splicing > U6-associated LSm accessory ribonucleoprotein complex
